A KEGG organism pathway
Organism: Porphyromonas sp. oral taxon 275 (Prokaryotes > Bacteria > Bacteroidota > Porphyromonas)
Derived from the reference map by orthology, which does not show that the pathway is active here.

Reaction sequence 1 (genes listed for only part of it)
1. L-Aspartate => 4-Phospho-L-aspartate. ATP + L-Aspartate <=> ADP + 4-Phospho-L-aspartate (R00480, EC 2.7.2.4). Catalysed by aspartate kinase: J4862_04090.
2. 4-Phospho-L-aspartate => L-Aspartate 4-semialdehyde. L-Aspartate 4-semialdehyde + Orthophosphate + NADP+ <=> 4-Phospho-L-aspartate + NADPH + H+ (R02291, EC 1.2.1.11). Catalysed by aspartate-semialdehyde dehydrogenase: J4862_08780.
3. L-Aspartate 4-semialdehyde => (2S,4S)-4-Hydroxy-2,3,4,5-tetrahydrodipicolinate. L-Aspartate 4-semialdehyde + Pyruvate <=> (2S,4S)-4-Hydroxy-2,3,4,5-tetrahydrodipicolinate + H2O (R10147, EC 4.3.3.7). Catalysed by 4-hydroxy-tetrahydrodipicolinate synthase: J4862_02270.
4. (2S,4S)-4-Hydroxy-2,3,4,5-tetrahydrodipicolinate => 2,3,4,5-Tetrahydrodipicolinate. 2,3,4,5-Tetrahydrodipicolinate + NAD+ + H2O <=> (2S,4S)-4-Hydroxy-2,3,4,5-tetrahydrodipicolinate + NADH + H+ (R04198, EC 1.17.1.8). Catalysed by 4-hydroxy-tetrahydrodipicolinate reductase: J4862_02820. Alternatively: 2,3,4,5-Tetrahydrodipicolinate + NADP+ + H2O <=> (2S,4S)-4-Hydroxy-2,3,4,5-tetrahydrodipicolinate + NADPH + H+ (R04199, EC 1.17.1.8). Catalysed by 4-hydroxy-tetrahydrodipicolinate reductase: J4862_02820.
5. 2,3,4,5-Tetrahydrodipicolinate => L-2-Amino-6-oxoheptanedioate. L-2-Amino-6-oxoheptanedioate <=> 2,3,4,5-Tetrahydrodipicolinate + H2O (R04336). Non-enzymatic.
6. L-2-Amino-6-oxoheptanedioate <=> meso-2,6-Diaminoheptanedioate. meso-2,6-Diaminoheptanedioate + NADP+ + H2O <=> L-2-Amino-6-oxoheptanedioate + Ammonia + NADPH + H+ (R02755, EC 1.4.1.16). Catalysed by diaminopimelate dehydrogenase: J4862_06610.
7. meso-2,6-Diaminoheptanedioate => L-Lysine. Reaction R00451. No gene is listed for this step.

Further reactions
  meso-2,6-Diaminoheptanedioate => UDP-N-acetylmuramoyl-L-alanyl-gamma-D-glutamyl-meso-2,6-diaminopimelate. ATP + UDP-N-acetylmuramoyl-L-alanyl-D-glutamate + meso-2,6-Diaminoheptanedioate <=> ADP + Orthophosphate + UDP-N-acetylmuramoyl-L-alanyl-gamma-D-glutamyl-meso-2,6-diaminopimelate (R02788, EC 6.3.2.13). Catalysed by UDP-N-acetylmuramoyl-L-alanyl-D-glutamate--2,6-diaminopimelate ligase: J4862_05485.
  UDP-N-acetylmuramoyl-L-alanyl-gamma-D-glutamyl-meso-2,6-diaminopimelate => UDP-N-acetylmuramoyl-L-alanyl-D-glutamyl-6-carboxy-L-lysyl-D-alanyl-D-alanine. ATP + UDP-N-acetylmuramoyl-L-alanyl-gamma-D-glutamyl-meso-2,6-diaminopimelate + D-Alanyl-D-alanine <=> ADP + Orthophosphate + UDP-N-acetylmuramoyl-L-alanyl-D-glutamyl-6-carboxy-L-lysyl-D-alanyl-D-alanine (R04617, EC 6.3.2.10). Catalysed by Alr-MurF fusion protein: J4862_01200; UDP-N-acetylmuramoyl-tripeptide--D-alanyl-D-alanine ligase: J4862_01425.

This pathway is Lysine biosynthesis - Porphyromonas sp. oral taxon 275.
KEGG pathway porp00300
Class: Metabolism > Amino acid metabolism
